UMP biosynthesis via salvage pathway in Glutamicibacter creatinolyticus

Class: Pyrimidine metabolism. Proteins placed by automatic annotation (unreviewed entries).

Sub-pathway: UMP from uracil
Step 1 of 1: uracil phosphoribosyltransferase (EC 2.4.2.9). Genes: upp (GcLGCM259_0375, A0A5B7WPV0)
  UMP + diphosphate = 5-phospho-alpha-D-ribose 1-diphosphate + uracil [RHEA:13017]
